MapMan bin: Photosynthesis > photophosphorylation > chlororespiration > NADH dehydrogenase-like (NDH) complex > assembly and maintenance > ndhA-specific mRNA splicing factor
Species: Aegilops tauschii
Database: MapMan bin assignment (PLAZA 5.0)
Identifier: 1.1.8.1.6.1
Parent bin: Photosynthesis > photophosphorylation > chlororespiration > NADH dehydrogenase-like (NDH) complex > assembly and maintenance

Genes assigned to this bin (1):
- AET6Gv20402600
